Organism: Mycolicibacterium iranicum. Proteins placed by automatic annotation (unreviewed entries).

Other members. Genes: FHR72_002791 (A0A839Q6L9)

Pathway: dTDP-L-rhamnose biosynthesis (carbohydrate biosynthesis) in Mycolicibacterium iranicum.
